Fatty Acid Metabolism in Sulfitobacter guttiformis KCTC 32187
Subsystem of EMBL GEMs Sulfitobacter guttiformis KCTC 32187, a genome-scale metabolic model of Sulfitobacter guttiformis KCTC 32187. It holds 4 reactions and 1 gene.
The model file names no subsystems; reactions are grouped by the subsystem or pathway that their identifiers have in BiGG, VMH, KEGG or MetaCyc, so a group may be only a fragment of its pathway.

1. Palmitoyl CoA desaturase  n C160CoA   n C161CoA (DESAT16), EC 1.14.19.1
   H+ + Nicotinamide adenine dinucleotide phosphate - reduced + O2 + Palmitoyl-CoA (n-C16:0CoA) => 2 H2O + Hexadecenoyl-CoA (n-C16:1CoA) + Nicotinamide adenine dinucleotide phosphate  (cytosol)

2. Fatty acid oxidation (octadecanoate) (FAO3)
   ATP + 9 Coenzyme A + 8 Flavin adenine dinucleotide oxidized + 8 H2O + 8 Nicotinamide adenine dinucleotide + Octadecanoate (n-C18:0) => 9 Acetyl-CoA + AMP + 8 Flavin adenine dinucleotide reduced + 8 H+ + 8 Nicotinamide adenine dinucleotide - reduced + Diphosphate  (cytosol)

3. Fatty acid synthase  n C140 (FAS140), EC 2.3.1.85
   Dodecanoate (n-C12:0) + 3 H+ + Malonyl-CoA + 2 Nicotinamide adenine dinucleotide phosphate - reduced => CO2 + Coenzyme A + H2O + 2 Nicotinamide adenine dinucleotide phosphate + Tetradecanoate (n-C14:0)  (cytosol)
   Genes: WP_025063468.1

4. FAS200
   3 H+ + Malonyl-CoA + 2 Nicotinamide adenine dinucleotide phosphate - reduced + Octadecanoate (n-C18:0) => CO2 + Coenzyme A + H2O + 2 Nicotinamide adenine dinucleotide phosphate + Arachidic acid  (cytosol)